EMBL GEMs Hymenobacter mucosus DSM 28041: Butanoate metabolism
Organism: Hymenobacter mucosus DSM 28041
3 reactions and 2 genes.
The model file names no subsystems; reactions are grouped by the subsystem or pathway that their identifiers have in BiGG, VMH, KEGG or MetaCyc, so a group may be only a fragment of its pathway.

reaction | equation | compartment | EC | gene rule | PMID
Acetoin dehydrogenase | NAD+ + R Acetoin → H+ + NADH + Diacetyl | cytosol | 1.1.1.303 | WP_089332717.1 | -
Acetoin dehydrogenase | NADP+ + R Acetoin → H+ + NADPH + Diacetyl | cytosol | - | WP_089332717.1 | -
HCO3 equilibration reaction | CO2 + H2O ⇌ H+ + Bicarbonate | cytosol | 4.2.1.1 | WP_089334312.1 (can also be spontaneous) | -